Folate biosynthesis - Nissabacter sp. SGAir0207
KEGG pathway nig00790
Organism: Nissabacter sp. SGAir0207 (Prokaryotes > Bacteria > Enterobacteria > Nissabacter)
The steps and any description are KEGG's general ones. This genome's genes are matched to them by orthology.
Class: Metabolism > Metabolism of cofactors and vitamins

Tetrahydrofolate biosynthesis, GTP => THF (module M00126, complete in this genome):
1. GTP => Formamidopyrimidine nucleoside triphosphate. GTP + H2O <=> Formamidopyrimidine nucleoside triphosphate (R00428, EC 3.5.4.16). Catalysed by GTP cyclohydrolase IA: C1N62_11075.
2. Formamidopyrimidine nucleoside triphosphate => 2,5-Diaminopyrimidine nucleoside triphosphate. Formamidopyrimidine nucleoside triphosphate + H2O <=> 2,5-Diaminopyrimidine nucleoside triphosphate + Formate (R05046, EC 3.5.4.16). Catalysed by GTP cyclohydrolase IA: C1N62_11075.
3. 2,5-Diaminopyrimidine nucleoside triphosphate <=> 2,5-Diamino-6-(5'-triphosphoryl-3',4'-trihydroxy-2'-oxopentyl)-amino-4-oxopyrimidine (R05048, EC 3.5.4.16). Catalysed by GTP cyclohydrolase IA: C1N62_11075.
4. 2,5-Diamino-6-(5'-triphosphoryl-3',4'-trihydroxy-2'-oxopentyl)-amino-4-oxopyrimidine => 7,8-Dihydroneopterin 3'-triphosphate. 7,8-Dihydroneopterin 3'-triphosphate + H2O <=> 2,5-Diamino-6-(5'-triphosphoryl-3',4'-trihydroxy-2'-oxopentyl)-amino-4-oxopyrimidine (R04639, EC 3.5.4.16). Catalysed by GTP cyclohydrolase IA: C1N62_11075.
5. 7,8-Dihydroneopterin 3'-triphosphate => Dihydroneopterin phosphate. 7,8-Dihydroneopterin 3'-triphosphate + H2O <=> Dihydroneopterin phosphate + Diphosphate (R04638, EC 3.6.1.67). Catalysed by dihydroneopterin triphosphate diphosphatase: C1N62_07605.
6. Dihydroneopterin phosphate => 7,8-Dihydroneopterin. Reaction R04621. No gene is listed for this step.
7. 7,8-Dihydroneopterin => 6-(Hydroxymethyl)-7,8-dihydropterin. 7,8-Dihydroneopterin <=> Glycolaldehyde + 6-(Hydroxymethyl)-7,8-dihydropterin (R03504, EC 4.1.2.25). Catalysed by 7,8-dihydroneopterin aldolase/epimerase/oxygenase: folB (C1N62_02365).
8. 6-(Hydroxymethyl)-7,8-dihydropterin => 6-Hydroxymethyl-7,8-dihydropterin diphosphate. ATP + 6-(Hydroxymethyl)-7,8-dihydropterin <=> AMP + 6-Hydroxymethyl-7,8-dihydropterin diphosphate (R03503, EC 2.7.6.3). Catalysed by 2-amino-4-hydroxy-6-hydroxymethyldihydropteridine diphosphokinase: folK (C1N62_14040).
9. From the product of step 7: 6-(Hydroxymethyl)-7,8-dihydropterin => Dihydropteroate. 6-(Hydroxymethyl)-7,8-dihydropterin + 4-Aminobenzoate <=> Dihydropteroate + H2O (R03066, EC 2.5.1.15). Catalysed by dihydropteroate synthase: C1N62_02045.
10. From the product of step 8: 6-Hydroxymethyl-7,8-dihydropterin diphosphate => Dihydropteroate. 6-Hydroxymethyl-7,8-dihydropterin diphosphate + 4-Aminobenzoate <=> Diphosphate + Dihydropteroate (R03067, EC 2.5.1.15). Catalysed by dihydropteroate synthase: C1N62_02045.
11. Dihydropteroate => Dihydrofolate. ATP + Dihydropteroate + L-Glutamate <=> ADP + Orthophosphate + Dihydrofolate (R02237, EC 6.3.2.12, 6.3.2.17). Catalysed by dihydrofolate synthase / folylpolyglutamate synthase: C1N62_04865.
12. Dihydrofolate <=> Tetrahydrofolate. Tetrahydrofolate + NAD+ <=> Dihydrofolate + NADH + H+ (R00936, EC 1.5.1.3). Catalysed by dihydrofolate reductase: C1N62_14415. Alternatively: Tetrahydrofolate + NADP+ <=> Dihydrofolate + NADPH + H+ (R00939, EC 1.5.1.3). Catalysed by dihydrofolate reductase: C1N62_14415.

PreQ1 biosynthesis, GTP => 7-Aminomethyl-7-deazaguanine (module M00988, complete in this genome):
1. GTP => Formamidopyrimidine nucleoside triphosphate. Reaction R00428 (C1N62_11075), as in step 1 of module M00126.
2. Formamidopyrimidine nucleoside triphosphate => 2,5-Diaminopyrimidine nucleoside triphosphate. Reaction R05046 (C1N62_11075), as in step 2 of module M00126.
3. 2,5-Diaminopyrimidine nucleoside triphosphate => 2,5-Diamino-6-(5'-triphosphoryl-3',4'-trihydroxy-2'-oxopentyl)-amino-4-oxopyrimidine. Reaction R05048 (C1N62_11075), as in step 3 of module M00126.
4. 2,5-Diamino-6-(5'-triphosphoryl-3',4'-trihydroxy-2'-oxopentyl)-amino-4-oxopyrimidine => 7,8-Dihydroneopterin 3'-triphosphate. Reaction R04639 (C1N62_11075), as in step 4 of module M00126.
5. 7,8-Dihydroneopterin 3'-triphosphate => 6-Carboxy-5,6,7,8-tetrahydropterin. 7,8-Dihydroneopterin 3'-triphosphate + H2O <=> 6-Carboxy-5,6,7,8-tetrahydropterin + Acetaldehyde + Triphosphate (R09959, EC 4.1.2.50). Catalysed by 6-pyruvoyltetrahydropterin/6-carboxytetrahydropterin synthase: queD (C1N62_13880).
6. 6-Carboxy-5,6,7,8-tetrahydropterin => 7-Carboxy-7-carbaguanine. 6-Carboxy-5,6,7,8-tetrahydropterin <=> 7-Carboxy-7-carbaguanine + Ammonia (R10002, EC 4.3.99.3). Catalysed by 7-carboxy-7-deazaguanine synthase: C1N62_13890.
7. 7-Carboxy-7-carbaguanine => 7-Cyano-7-carbaguanine. 2 ATP + Ammonia + 7-Carboxy-7-carbaguanine <=> 2 AMP + 2 Diphosphate + 7-Cyano-7-carbaguanine (R09978, EC 6.3.4.20). Catalysed by 7-cyano-7-deazaguanine synthase: C1N62_12750.
8. 7-Cyano-7-carbaguanine => 7-Aminomethyl-7-carbaguanine. 7-Aminomethyl-7-carbaguanine + 2 NADP+ <=> 7-Cyano-7-carbaguanine + 2 NADPH + 2 H+ (R07605, EC 1.7.1.13). Catalysed by 7-cyano-7-deazaguanine reductase: C1N62_03275.

Molybdenum cofactor biosynthesis, GTP => molybdenum cofactor (module M00880, complete in this genome):
1. GTP => (8S)-3',8-Cyclo-7,8-dihydroguanosine 5'-triphosphate. GTP + S-Adenosyl-L-methionine + Reduced acceptor <=> (8S)-3',8-Cyclo-7,8-dihydroguanosine 5'-triphosphate + 5'-Deoxyadenosine + L-Methionine + Acceptor (R09394, EC 4.1.99.22). Catalysed by GTP 3',8-cyclase: C1N62_11620.
2. (8S)-3',8-Cyclo-7,8-dihydroguanosine 5'-triphosphate => Precursor Z. (8S)-3',8-Cyclo-7,8-dihydroguanosine 5'-triphosphate + H2O <=> Precursor Z + Diphosphate (R11372, EC 4.6.1.17). Catalysed by cyclic pyranopterin monophosphate synthase: moaC (C1N62_11610).
3. Precursor Z => Molybdopterin. Precursor Z + 2 Thiocarboxy-[sulfur-carrier protein] <=> Molybdopterin + 2 Sulfur-carrier protein (R09395, EC 2.8.1.12). Catalysed by molybdopterin synthase catalytic subunit: C1N62_11600.
4. Molybdopterin => Adenylated molybdopterin. ATP + Molybdopterin <=> Diphosphate + Adenylated molybdopterin (R09726, EC 2.7.7.75). Catalysed by molybdopterin adenylyltransferase: moaB (C1N62_11615); molybdopterin adenylyltransferase: C1N62_14615.
5. Adenylated molybdopterin => Molybdoenzyme molybdenum cofactor. Adenylated molybdopterin + Molybdate <=> Molybdoenzyme molybdenum cofactor + AMP + H2O (R09735, EC 2.10.1.1). Catalysed by molybdopterin molybdotransferase: C1N62_11145.

Further reactions:
GTP => 2,5-Diamino-6-(5-phospho-D-ribosylamino)pyrimidin-4(3H)-one. GTP + 4 H2O <=> Formate + 2,5-Diamino-6-(5-phospho-D-ribosylamino)pyrimidin-4(3H)-one + 2 Orthophosphate (R00425, EC 3.5.4.25). Catalysed by GTP cyclohydrolase II: ribA (C1N62_08860).
7,8-Dihydroneopterin 3'-triphosphate => 6-Pyruvoyltetrahydropterin. 7,8-Dihydroneopterin 3'-triphosphate <=> 6-Pyruvoyltetrahydropterin + Triphosphate (R04286, EC 4.2.3.12). Catalysed by 6-pyruvoyltetrahydropterin/6-carboxytetrahydropterin synthase: queD.
7,8-Dihydroneopterin => 7,8-Dihydroxanthopterin. 7,8-Dihydroneopterin + Oxygen <=> 7,8-Dihydroxanthopterin + Formate + Glycolaldehyde (R11037, EC 1.13.11.81). Catalysed by 7,8-dihydroneopterin aldolase/epimerase/oxygenase: folB.
7,8-Dihydroneopterin <=> 7,8-Dihydromonapterin (R11073, EC 5.1.99.8). Catalysed by 7,8-dihydroneopterin aldolase/epimerase/oxygenase: folB.
Dihydrofolate <=> Folate. Dihydrofolate + NAD+ <=> Folate + NADH + H+ (R02235, EC 1.5.1.3). Catalysed by dihydrofolate reductase: C1N62_14415.
Folate => Tetrahydrofolate. Tetrahydrofolate + 2 NAD+ <=> Folate + 2 NADH + 2 H+ (R00937, EC 1.5.1.3). Catalysed by dihydrofolate reductase: C1N62_14415.
Tetrahydrofolate <=> THF-L-glutamate. ATP + Tetrahydrofolate + L-Glutamate <=> ADP + Orthophosphate + THF-L-glutamate (R00942, EC 6.3.2.17). Catalysed by dihydrofolate synthase / folylpolyglutamate synthase: C1N62_04865.
Folate => Tetrahydrofolate. Tetrahydrofolate + 2 NADP+ <=> Folate + 2 NADPH + 2 H+ (R00940, EC 1.5.1.3). Catalysed by dihydrofolate reductase: C1N62_14415.
Dihydrofolate <=> Folate. Dihydrofolate + NADP+ <=> Folate + NADPH + H+ (R02236, EC 1.5.1.3). Catalysed by dihydrofolate reductase: C1N62_14415.
7,8-Dihydrobiopterin => Tetrahydrobiopterin. Tetrahydrobiopterin + NADP+ <=> 7,8-Dihydrobiopterin + NADPH + H+ (R11765, EC 1.5.1.3). Catalysed by dihydrofolate reductase: C1N62_14415.
Molybdoenzyme molybdenum cofactor => Guanylyl molybdenum cofactor. Molybdoenzyme molybdenum cofactor + GTP <=> Guanylyl molybdenum cofactor + Diphosphate (R11581, EC 2.7.7.77). Catalysed by molybdenum cofactor guanylyltransferase: mobA (C1N62_17325).
Molybdoenzyme molybdenum cofactor => Cytidylyl molybdenum cofactor. Molybdoenzyme molybdenum cofactor + CTP <=> Cytidylyl molybdenum cofactor + Diphosphate (R11582, EC 2.7.7.76). Catalysed by molybdenum cofactor cytidylyltransferase: C1N62_20505.
Chorismate => 4-Amino-4-deoxychorismate. Chorismate + L-Glutamine <=> 4-Amino-4-deoxychorismate + L-Glutamate (R01716, EC 2.6.1.85). Catalysed by para-aminobenzoate synthetase component II: C1N62_01140; para-aminobenzoate synthetase component I: pabB (C1N62_09805).
4-Amino-4-deoxychorismate => 4-Aminobenzoate. 4-Amino-4-deoxychorismate <=> 4-Aminobenzoate + Pyruvate (R05553, EC 4.1.3.38). Catalysed by 4-amino-4-deoxychorismate lyase: C1N62_10140.
THF-polyglutamate <=> THF-polyglutamate. ATP + THF-polyglutamate(n) + L-Glutamate <=> ADP + Orthophosphate + THF-polyglutamate(n+1) (R04241, EC 6.3.2.17). Catalysed by dihydrofolate synthase / folylpolyglutamate synthase: C1N62_04865.

Modules complete in this genome:
Tetrahydrofolate biosynthesis, GTP => THF (M00126)
Molybdenum cofactor biosynthesis, GTP => molybdenum cofactor (M00880)
PreQ1 biosynthesis, GTP => 7-Aminomethyl-7-deazaguanine (M00988)
